Organism: Asparagus officinalis
Source: MapMan bin assignment (PLAZA 5.0)

Genes assigned to this bin (2):
- evm.TU.AsparagusV1_07.2899.V1.1
- evm.TU.AsparagusV1_03.2654.V1.1

MapMan bin: Protein biosynthesis > ribosome biogenesis > large ribosomal subunit (LSU) > LSU proteome > component RPL13a
Identifier: 17.1.2.1.14
Parent bin: Protein biosynthesis > ribosome biogenesis > large ribosomal subunit (LSU) > LSU proteome
